Pathway: HIF-1 signaling pathway - Sciurus carolinensis (gray squirrel)
KEGG pathway ncar04066
Organism: Sciurus carolinensis (gray squirrel) (Eukaryotes > Animals > Mammals > Rodents)
The steps and any description are KEGG's general ones. This genome's genes are matched to them by orthology.
Class: Environmental Information Processing > Signal transduction

Hypoxia-inducible factor 1 (HIF-1) is a transcription factor that functions as a master regulator of oxygen homeostasis. It consists of two subunits: an inducibly-expressed HIF-1alpha subunit and a constitutively-expressed HIF-1beta subunit. Under normoxia, HIF-1 alpha undergoes hydroxylation at specific prolyl residues which leads to an immediate ubiquitination and subsequent proteasomal degradation of the subunit. In contrast, under hypoxia, HIF-1 alpha subunit becomes stable and interacts with coactivators such as p300/CBP to modulate its transcriptional activity. Eventually, HIF-1 acts as a master regulator of numerous hypoxia-inducible genes under hypoxic conditions. The target genes of HIF-1 encode proteins that increase O2 delivery and mediate adaptive responses to O2 deprivation. Despite its name, HIF-1 is induced not only in response to reduced oxygen availability but also by other stimulants, such as nitric oxide, or various growth factors.

Interactions and regulation (reference wiring, genes placed by orthology):
* Key: -> activation, -| inhibition, => induced expression, =| repressed expression, --- binding, -+- dissociation, ..> indirect effect, -/- lost interaction, ... state change.
* Il6 -> Il6r
* Il6r -> Stat3 (indirect effect)
* Stat3 => Hif1a
* Ifng -> Ifngr1/Ifngr2
* Ifngr1/Ifngr2 -> Rela/Nfkb1 (indirect effect)
* Rela/Nfkb1 => Hif1a
* Ins/Egf/Igf1 -> Insr group (Insr, Egfr, Igf1r, Erbb2)
* Insr group -> Map2k1/Map2k2; Pik3cd group (Pik3cd, Pik3cb, Pik3ca, Pik3r2, Pik3r1) (indirect effect)
* Map2k1/Map2k2 -> Mapk3/Mapk1
* Mapk3/Mapk1 -> Mknk1/Mknk2
* Mapk3/Mapk1 -| Eif4ebp1/124991326 [EIF4EBP1]
* Mknk1/Mknk2 -> Eif4e2/Eif4e/124978017 [EIF4E]
* Eif4ebp1/124991326 [EIF4EBP1] -| Eif4e2/Eif4e/124978017 [EIF4E]
* Pik3cd group -> Akt3/Akt2/Akt1
* Akt3/Akt2/Akt1 -> Mtor (indirect effect)
* Mtor -> Rps6kb2/Rps6kb1
* Mtor -| Eif4ebp1/124991326 [EIF4EBP1]
* Rps6kb2/Rps6kb1 -> 124965292 [RP-S6e]/124993452 [RP-S6e]
* Lipopolysaccharide -> Tlr4
* Tlr4 -> Rela/Nfkb1 (indirect effect)
* the complex of Vhl/124989353 [VHL]/124993774 [VHL] + Rbx1 + Elob + Eloc group (Eloc, 124972503 [ELOC], 124976909 [ELOC], 124982139 [ELOC]) -| Hif1a (ubiquitination)
* Nitric oxide -| Egln1/Egln2/Egln3
* Egln1/Egln2/Egln3 -> Hif1a
* Oxygen -> Egln1/Egln2/Egln3
* Fe2+ -> Egln1/Egln2/Egln3
* the complex of Arnt + Crebbp/Ep300 + Hif1a => Timp1; Ltbr; Epo; 124992544 [TF]/124993171 [TF]; Tfrc; Vegfa; Flt1; Egf; Serpine1; Angpt1/Angpt2/Angpt4; Tek; Edn1; Nos2; Nos3; Hmox1; Nppa; Slc2a1; Pdk1; Hk2 group (Hk2, Hk1, Hkdc1, Hk3); Pfkp/Pfkl/124981973 [pfkA]; Gapdh group (Gapdh, 124965293 [GAPDH], 124968263 [GAPDH], 124987466 [GAPDH]); Aldob/Aldoa/Aldoc; Pgk1 group (Pgk1, 124988835 [PGK], 124988836 [PGK], 124989546 [PGK]); Pfkfb3; Ldha group (Ldha, Ldhb, 124960020 [LDH], 124982543 [LDH], 124988405 [LDH]); Bcl2; Cdkn1a/Cdkn1b; Eno3 group (Eno3, Eno2, Eno1, 124989792 [ENO1_2_3])
* Ascorbate -> Egln1/Egln2/Egln3
* 2-Oxoglutarate -> Egln1/Egln2/Egln3
* Cybb -> Superoxide
* Superoxide -> Plcg1/Plcg2
* Plcg1/Plcg2 -> Diacylglycerol; D-myo-Inositol 1,4,5-trisphosphate
* Diacylglycerol -> Prkca/Prkcb/Prkcg
* Prkca/Prkcb/Prkcg -> Mtor
* Prkca/Prkcb/Prkcg -| Egln1/Egln2/Egln3
* Calcium cation -> Camk2g group (Camk2g, Camk2a, Camk2b, Camk2d)
* Camk2g group -> Crebbp/Ep300
* Pdk1 -| Pdha1/Pdha2/Pdhb (phosphorylation)

Genes:
* Ldha (124958861): L-lactate dehydrogenase A chain [K00016; EC 1.1.1.27]
* 124960020: LOW QUALITY PROTEIN: L-lactate dehydrogenase C chain-like [K00016; EC 1.1.1.27]
* 124982543: L-lactate dehydrogenase A chain [K00016; EC 1.1.1.27]
* Ldhb (124983476): L-lactate dehydrogenase B chain [K00016; EC 1.1.1.27]
* 124988405: L-lactate dehydrogenase A-like 6A [K00016; EC 1.1.1.27]
* 124965293: LOW QUALITY PROTEIN: glyceraldehyde-3-phosphate dehydrogenase-like [K00134; EC 1.2.1.12]
* 124968263: glyceraldehyde-3-phosphate dehydrogenase-like [K00134; EC 1.2.1.12]
* Gapdh (124983457): glyceraldehyde-3-phosphate dehydrogenase isoform X1 [K00134; EC 1.2.1.12]
* 124987466: glyceraldehyde-3-phosphate dehydrogenase-like [K00134; EC 1.2.1.12]
* Pdha1 (124971863): pyruvate dehydrogenase E1 component subunit alpha, somatic form, mitochondrial [K00161; EC 1.2.4.1]
* Pdha2 (124994971): pyruvate dehydrogenase E1 component subunit alpha, somatic form, mitochondrial-like [K00161; EC 1.2.4.1]
* Pdhb (124969605): pyruvate dehydrogenase E1 component subunit beta, mitochondrial [K00162; EC 1.2.4.1]
* Hmox1 (124983108): heme oxygenase 1-like [K00510; EC 1.14.14.18]
* Hk2 (124963144): hexokinase-2 isoform X1 [K00844; EC 2.7.1.1]
* Hk1 (124984677): hexokinase-1 [K00844; EC 2.7.1.1]
* Hkdc1 (124984933): hexokinase HKDC1 isoform X1 [K00844; EC 2.7.1.1]
* Hk3 (124986673): hexokinase-3 isoform X1 [K00844; EC 2.7.1.1]
* Pfkp (124961595): ATP-dependent 6-phosphofructokinase, platelet type isoform X1 [K00850; EC 2.7.1.11]
* 124981973: ATP-dependent 6-phosphofructokinase, muscle type [K00850; EC 2.7.1.11]
* Pfkl (124992452): ATP-dependent 6-phosphofructokinase, liver type [K00850; EC 2.7.1.11]
* Pik3cd (124963509): phosphatidylinositol 4,5-bisphosphate 3-kinase catalytic subunit delta isoform isoform X1 [K00922; EC 2.7.1.153]
* Pik3cb (124993166): phosphatidylinositol 4,5-bisphosphate 3-kinase catalytic subunit beta isoform [K00922; EC 2.7.1.153]
* Pik3ca (124993330): phosphatidylinositol 4,5-bisphosphate 3-kinase catalytic subunit alpha isoform [K00922; EC 2.7.1.153]
* Pgk1 (124972102): phosphoglycerate kinase 1 [K00927; EC 2.7.2.3]
* 124988835: phosphoglycerate kinase 2-like [K00927; EC 2.7.2.3]
* 124988836: phosphoglycerate kinase 2-like [K00927; EC 2.7.2.3]
* 124989546: phosphoglycerate kinase 2-like [K00927; EC 2.7.2.3]
* Pfkfb3 (124961497): 6-phosphofructo-2-kinase/fructose-2, 6-bisphosphatase 3 isoform X1 [K01103; EC 2.7.1.105, 3.1.3.46]
* Plcg1 (124977089): 1-phosphatidylinositol 4,5-bisphosphate phosphodiesterase gamma-1 [K01116; EC 3.1.4.11]
* Aldob (124964733): fructose-bisphosphate aldolase B [K01623; EC 4.1.2.13]
* Aldoa (124969851): fructose-bisphosphate aldolase A isoform X1 [K01623; EC 4.1.2.13]
* Aldoc (124980107): fructose-bisphosphate aldolase C [K01623; EC 4.1.2.13]
* Eno3 (124980464): beta-enolase isoform X1 [K01689; EC 4.2.1.11]
* Eno2 (124984042): gamma-enolase [K01689; EC 4.2.1.11]
* 124989792: LOW QUALITY PROTEIN: alpha-enolase-like [K01689; EC 4.2.1.11]
* Eno1 (124990458): alpha-enolase isoform X1 [K01689; EC 4.2.1.11]
* Bcl2 (124965545): apoptosis regulator Bcl-2 [K02161]
* Nfkb1 (124994613): nuclear factor NF-kappa-B p105 subunit [K02580]
* Pik3r2 (124968815): phosphatidylinositol 3-kinase regulatory subunit beta [K02649]
* Pik3r1 (124986648): phosphatidylinositol 3-kinase regulatory subunit alpha isoform X1 [K02649]
* Prkca (124979014): protein kinase C alpha type isoform X1 [K02677; EC 2.7.11.13]
* 124965292: 40S ribosomal protein S6-like [K02991]
* 124993452: LOW QUALITY PROTEIN: 40S ribosomal protein S6-like [K02991]
* Ltbr (124984004): tumor necrosis factor receptor superfamily member 3-like [K03159]
* 124978017: eukaryotic translation initiation factor 4E type 2-like isoform X1 [K03259]
* Eif4e2 (124980600): eukaryotic translation initiation factor 4E type 2 isoform X1 [K03259]
* Eif4e (124994416): eukaryotic translation initiation factor 4E isoform X1 [K03259]
* Rbx1 (124983356): E3 ubiquitin-protein ligase RBX1 [K03868; EC 2.3.2.32]
* Cul2 (124962213): cullin-2 [K03870]
* 124991019: LOW QUALITY PROTEIN: cullin-2-like [K03870]
* Vhl (124970922): von Hippel-Lindau disease tumor suppressor [K03871]
* 124989353: von Hippel-Lindau disease tumor suppressor-like [K03871]
* 124993774: von Hippel-Lindau disease tumor suppressor-like [K03871]
* 124972503: elongin-C-like [K03872]
* 124976909: elongin-C-like [K03872]
* 124982139: elongin-C-like [K03872]
* Eloc (124994339): elongin-C [K03872]
* Elob (124970742): elongin-B [K03873]
* Serpine1 (124970506): plasminogen activator inhibitor 1 [K03982]
* Egf (124994951): epidermal growth factor [K04357]
* Egfr (124990601): epidermal growth factor receptor isoform X1 [K04361; EC 2.7.10.1]
* Map2k1 (124977990): dual specificity mitogen-activated protein kinase kinase 1 [K04368; EC 2.7.12.2]
* Map2k2 (124969568): dual specificity mitogen-activated protein kinase kinase 2 [K04369; EC 2.7.12.2]
* Mapk3 (124970294): mitogen-activated protein kinase 3 [K04371; EC 2.7.11.24]
* Mapk1 (124990635): LOW QUALITY PROTEIN: mitogen-activated protein kinase 1-like [K04371; EC 2.7.11.24]
* Mknk1 (124960739): MAP kinase-interacting serine/threonine-protein kinase 1 isoform X1 [K04372; EC 2.7.11.1]
* Mknk2 (124969203): MAP kinase-interacting serine/threonine-protein kinase 2 isoform X1 [K04372; EC 2.7.11.1]
* Akt3 (124962260): LOW QUALITY PROTEIN: RAC-gamma serine/threonine-protein kinase-like [K04456; EC 2.7.11.1]
* Akt2 (124966582): RAC-beta serine/threonine-protein kinase [K04456; EC 2.7.11.1]
* Akt1 (124976076): RAC-alpha serine/threonine-protein kinase [K04456; EC 2.7.11.1]
* Crebbp (124969981): CREB-binding protein isoform X1 [K04498; EC 2.3.1.48]
* Ep300 (124982357): histone acetyltransferase p300 isoform X1 [K04498; EC 2.3.1.48]
* Camk2g (124985817): calcium/calmodulin-dependent protein kinase type II subunit gamma isoform X1 [K04515; EC 2.7.11.17]
* Camk2a (124986742): calcium/calmodulin-dependent protein kinase type II subunit alpha isoform X1 [K04515; EC 2.7.11.17]
* Camk2b (124990768): calcium/calmodulin-dependent protein kinase type II subunit beta isoform X1 [K04515; EC 2.7.11.17]
* Camk2d (124994412): calcium/calmodulin-dependent protein kinase type II subunit delta isoform X1 [K04515; EC 2.7.11.17]
* Ins (124960685): insulin [K04526]
* Insr (124968393): insulin receptor isoform X1 [K04527; EC 2.7.10.1]
* Ifng (124983352): interferon gamma [K04687]
* Rps6kb2 (124958805): ribosomal protein S6 kinase beta-2 isoform X1 [K04688; EC 2.7.11.1]
* Rps6kb1 (124978930): ribosomal protein S6 kinase beta-1 isoform X1 [K04688; EC 2.7.11.1]
* Stat3 (124978933): signal transducer and activator of transcription 3 [K04692]
* Rela (124960546): transcription factor p65 [K04735]
* Il6r (124986916): interleukin-6 receptor subunit alpha-like isoform X1 [K05055]
* Erbb2 (124979806): receptor tyrosine-protein kinase erbB-2 isoform X1 [K05083; EC 2.7.10.1]
* Igf1r (124978062): insulin-like growth factor 1 receptor [K05087; EC 2.7.10.1]
* Flt1 (124985904): vascular endothelial growth factor receptor 1 isoform X1 [K05096; EC 2.7.10.1]
* Tek (124964747): angiopoietin-1 receptor isoform X1 [K05121; EC 2.7.10.1]
* Ifngr1 (124988784): interferon gamma receptor 1-like isoform X1 [K05132]
* Ifngr2 (124992912): interferon gamma receptor 2-like isoform X1 [K05133]
* Il6 (124990183): interleukin 6 [K05405]
* Epo (124970651): erythropoietin [K05437]
* Vegfa (124988567): vascular endothelial growth factor A [K05448]
* Igf1 (124983128): insulin-like growth factor 1 [K05459]
* Angpt1 (124964588): angiopoietin 1 [K05465]
* Angpt2 (124982506): angiopoietin 2 [K05466]
* Angpt4 (124977499): angiopoietin 4 [K05467]
* Plcg2 (124966613): 1-phosphatidylinositol 4,5-bisphosphate phosphodiesterase gamma-2 [K05859; EC 3.1.4.11]
* Tfrc (124992828): transferrin receptor protein 1-like [K06503]
* Cdkn1b (124983239): cyclin-dependent kinase inhibitor 1B [K06624]
* Cdkn1a (124989493): cyclin-dependent kinase inhibitor 1A [K06625]
* Mtor (124979992): serine/threonine-protein kinase mTOR [K07203; EC 2.7.11.1]
* Eif4ebp1 (124983324): eukaryotic translation initiation factor 4E binding protein 1 [K07205]
* 124991326: eukaryotic translation initiation factor 4E binding protein 1 [K07205]
* Slc2a1 (124985724): MFS transporter, SP family, solute carrier family 2 (facilitated glucose transporter), member 1 [K07299]
* Hif1a (124976926): hypoxia-inducible factor 1 alpha [K08268]
* Epas1 (124963318): endothelial PAS domain-containing protein 1 [K09095]
* Arnt (124977856): aryl hydrocarbon receptor nuclear translocator isoform X1 [K09097]
* Egln1 (124961783): egl nine homolog 1 isoform X1 [K09592; EC 1.14.11.29]
* Egln2 (124966483): prolyl hydroxylase EGLN2 [K09592; EC 1.14.11.29]
* Egln3 (124978276): prolyl hydroxylase EGLN3 [K09592; EC 1.14.11.29]
* Tlr4 (124964909): toll-like receptor 4 [K10160]
* Pdk1 (124980058): pyruvate dehydrogenase (acetyl-transferring) kinase isozyme 1, mitochondrial [K12077; EC 2.7.11.2]
* Nppa (124963564): natriuretic peptides A-like [K12334]
* Nos2 (124979775): nitric oxide synthase, inducible isoform X1 [K13241; EC 1.14.13.39]
* Nos3 (124990691): nitric oxide synthase, endothelial [K13242; EC 1.14.13.39]
* 124992544: serotransferrin-like [K14736]
* 124993171: inhibitor of carbonic anhydrase-like [K14736]
* Edn1 (124987997): endothelin-1 [K16366]
* Timp1 (124971763): metalloproteinase inhibitor 1 [K16451]
* Prkcb (124970211): LOW QUALITY PROTEIN: protein kinase C beta type-like [K19662; EC 2.7.11.13]
* Prkcg (124967611): protein kinase C gamma type [K19663; EC 2.7.11.13]
* Cybb (124972580): cytochrome b-245 heavy chain [K21421; EC 1.-.-.-]
